Chorismate biosynthesis in Fischerella muscicola CCMEE 5323

Class: Metabolic intermediate biosynthesis. Proteins placed by automatic annotation (unreviewed entries).

Sub-pathway: chorismate from D-erythrose 4-phosphate and phosphoenolpyruvate
Step 2 of 7: 3-dehydroquinate synthase (EC 4.2.3.4). Genes: aroB (CEN44_01695, A0A2N6K8P0)
  7-phospho-2-dehydro-3-deoxy-D-arabino-heptonate = 3-dehydroquinate + phosphate [RHEA:21968]
Step 3 of 7: 3-dehydroquinate dehydratase (EC 4.2.1.10). Genes: aroQ (CEN44_28075, A0A2N6JUX3)
  3-dehydroquinate = 3-dehydroshikimate + H2O [RHEA:21096]
Step 4 of 7: shikimate dehydrogenase (NADP(+)) (EC 1.1.1.25). Genes: aroE (CEN44_23490, A0A2N6JX63)
  shikimate + NADP(+) = 3-dehydroshikimate + NADPH + H(+) [RHEA:17737]
Step 5 of 7: shikimate kinase (EC 2.7.1.71). Genes: aroK (CEN44_14160, A0A2N6K229)
  shikimate + ATP = 3-phosphoshikimate + ADP + H(+) [RHEA:13121]
Step 6 of 7: 3-phosphoshikimate 1-carboxyvinyltransferase (EC 2.5.1.19). Genes: aroA (CEN44_17775, A0A2N6K082)
  3-phosphoshikimate + phosphoenolpyruvate = 5-O-(1-carboxyvinyl)-3-phosphoshikimate + phosphate [RHEA:21256]
Step 7 of 7: chorismate synthase (EC 4.2.3.5). Genes: aroC (CEN44_28940, A0A2N6JUG3)
  5-O-(1-carboxyvinyl)-3-phosphoshikimate = chorismate + phosphate [RHEA:21020]
